Organism: Croceibacterium salegens. Proteins placed by automatic annotation (unreviewed entries).

Member: aldose 1-epimerase (EC 5.1.3.3). Genes: GRI89_14900 (A0A6I4SZL5)
  alpha-D-glucose = beta-D-glucose [RHEA:10264]

Pathway: hexose metabolism (carbohydrate metabolism) in Croceibacterium salegens.
